Murein Recycling in Gloeocapsopsis dulcis
Subsystem of G._dulcis_model (Drrachelmoore/Gloeocapsopsis_dulcis-GEM), a genome-scale metabolic model of Gloeocapsopsis dulcis. It holds 9 reactions.
The model file names no subsystems; reactions are grouped by the subsystem or pathway that their identifiers have in BiGG, VMH, KEGG or MetaCyc, so a group may be only a fragment of its pathway.

1. anhydrous-N-Acetylmuramyl-tripeptide amidase
   H2O + 1,6-anhydrous-N-Acetylmuramyl-tripeptide ⇌ L-alanine-D-glutamate-meso-2,6-diaminoheptanedioate + 1,6-anhydrous-N-Acetylmuramate  (cytosol)
   MetaNetX MNXR95792

2. N-Acetyl-D-glucosamine(anhydrous)N-Acetylmuramyl-tripeptide amidase
   H2O + N-Acetyl-D-glucosamine(anhydrous)N-Acetylmuramyl-tripeptide ⇌ L-alanine-D-glutamate-meso-2,6-diaminoheptanedioate + N-Acetyl-D-glucosamine(anhydrous)N-Acetylmuramic acid  (cytosol)
   MetaNetX MNXR95543

3. N-Acetyl-D-glucosamine(anhydrous)N-Acetylmuramyl-tetrapeptide amidase
   H2O + N-Acetyl-D-glucosamine(anhydrous)N-Acetylmuramyl-tetrapeptide ⇌ L-alanine-D-glutamate-meso-2,6-diaminoheptanedioate-D-alanine + N-Acetyl-D-glucosamine(anhydrous)N-Acetylmuramic acid  (cytosol)
   MetaNetX MNXR95546

4. anhydrous-N-Acetylmuramyl-tetrapeptide amidase
   H2O + 1,6-anhydrous-N-Acetylmuramyl-tetrapeptide ⇌ L-alanine-D-glutamate-meso-2,6-diaminoheptanedioate-D-alanine + 1,6-anhydrous-N-Acetylmuramate  (cytosol)
   MetaNetX MNXR95793

5. 1,6-anhydrous-N-Acetylmuramate kinase
   H2O + ATP + 1,6-anhydrous-N-Acetylmuramate → ADP + MurNAc 6-phosphate  (cytosol)
   MetaNetX MNXR95840

6. murein D,D-endopeptidase (murein4px4px4p) (periplasm)
   H2O + three disacharide linked murein units (tetrapeptide crosslinked tetrapeptide (A2pm->D-ala) & tetrapeptide corsslinked tetrapeptide (A2pm->D-ala)) (middle of chain) ⇌ three disacharide linked murein units (tetrapeptide crosslinked tetrapeptide (A2pm->D-ala), one uncrosslinked tetrapaptide) (middle of chain)  (cytosol)
   MetaNetX MNXR101437

7. N-Acetyl-D-glucosamine(anhydrous)N-Acetylmuramyl-tetrapeptide beta -1,4-N-acetylglucosaminidase
   H2O + N-Acetyl-D-glucosamine(anhydrous)N-Acetylmuramyl-tetrapeptide ⇌ N-Acetyl-D-glucosamine + 1,6-anhydrous-N-Acetylmuramyl-tetrapeptide  (cytosol)
   MetaNetX MNXR95548

8. UDP-N-acetylmuramoyl-L-alanyl-D-gamma-glutamyl-meso-2,6-diaminopimelate-D-alanine L,D-carboxypeptidase
   H2O + UDP-N-acetylmuramoyl-L-alanyl-D-gamma-glutamyl-meso-2,6-diaminopimelate-D-alanine ⇌ D-Alanine + UDP-N-acetylmuramoyl-L-alanyl-D-gamma-glutamyl-meso-2-6-diaminopimelate  (cytosol)
   MetaNetX MNXR136006

9. murein D,D-endopeptidase (murein4px4p) (periplasm)
   H2O + two disacharide linked murein units, tetrapeptide corsslinked tetrapeptide (A2pm->D-ala) (middle of chain) ⇌ two linked disacharide tetrapeptide murein units (uncrosslinked, middle of chain)  (cytosol)
   MetaNetX MNXR101434